# Bordetella parapertussis J792

Carbohydrate-active enzymes of this genome, by CAZy family (locus or protein name [GenBank protein]).
Taxonomy ID: 519
Lineage: cellular organisms; Bacteria; Pseudomonadati; Pseudomonadota; Betaproteobacteria; Burkholderiales; Alcaligenaceae; Bordetella
Glycoside Hydrolases (GH) in 15 proteins; GlycosylTransferases (GT) in 39 proteins; Carbohydrate Esterases (CE) in 3 proteins; Carbohydrate-Binding Modules (CBM) in 5 proteins

GH3 (1): FYB64_08995 (NagZ) [QGA99401.1]
GH23 (2): FYB64_05890 [QGA98863.1]; FYB64_01045 [QGA97994.1]
GH23+CBM50+CBM50 (1): FYB64_19555 [QGB01284.1]
GH31 (1): FYB64_18955 [QGB01180.1]
GH73 (1): FYB64_07615 (FlgJ) [QGA99163.1]
GH77 (1): FYB64_14790 (MalQ) [QGB00418.1]
GH102 (1): FYB64_21125 [QGB01574.1]
GH103 (2): FYB64_16165 [QGB00659.1]; FYB64_15870 (MltB) [QGB00608.1]
GHnc (3): FYB64_12225 [QGA99981.1]; FYB64_20575 [QGB01474.1]; FYB64_07940 (MltG) [QGA99221.1]
GT1 (1): FYB64_02465 [QGA98258.1]
GT2 (5): FYB64_11820 (PgaC) [QGA99912.1]; FYB64_08700 [QGA99353.1]; FYB64_19490 [QGB01272.1]; FYB64_15125 [QGB00478.1]; FYB64_18285 [QGB01058.1]
GT4 (16): FYB64_00705 [QGA97932.1]; FYB64_04065 [QGA98540.1]; FYB64_00785 [QGA97946.1]; FYB64_04045 [QGA98536.1]; FYB64_04060 [QGA98539.1]; FYB64_15105 [QGB00474.1]; FYB64_08705 [QGA99354.1]; FYB64_00465 [QGA97886.1]; FYB64_04055 [QGA98538.1]; FYB64_08690 [QGA99351.1]; FYB64_00770 [QGA97943.1]; FYB64_08720 [QGA99357.1]; FYB64_21495 [QGB01642.1]; FYB64_00750 [QGB01834.1]; FYB64_01005 [QGA97987.1]; FYB64_01110 [QGA98007.1]
GT5 (1): FYB64_14750 (GlgA) [QGB00416.1]
GT9 (2): FYB64_00810 (WaaC) [QGA97951.1]; FYB64_08735 [QGA99360.1]
GT19 (1): FYB64_07850 (LpxB) [QGA99206.1]
GT28 (1): FYB64_19085 (MurG) [QGB01205.1]
GT30 (1): FYB64_00815 [QGA97952.1]
GT51 (4): FYB64_08305 [QGA99282.1]; FYB64_00380 [QGA97870.1]; FYB64_20005 (MtgA) [QGB01367.1]; FYB64_13160 (PbpC) [QGB00148.1]
GT104 (1): FYB64_12205 (EarP) [QGA99977.1]
GT119 (2): FYB64_19090 (FtsW) [QGB01206.1]; FYB64_20640 (RodA) [QGB01486.1]
GT121 (1): FYB64_17665 [QGB00941.1]
GTnc (3): FYB64_00680 [QGA97927.1]; FYB64_00745 [QGA97939.1]; FYB64_17670 [QGB00942.1]
CE4 (1): FYB64_03515 [QGA98442.1]
CE4+GH153 (1): FYB64_11825 (PgaB) [QGA99913.1]
CE11 (1): FYB64_19055 [QGB01199.1]
CBM48+GH13 (1): FYB64_14765 (GlgB) [QGB00417.1]
CBM50 (3): FYB64_02575 (LysM) [QGA98275.1]; FYB64_15555 [QGB00550.1]; FYB64_00115 [QGA97819.1]